Organism: Mus musculus (translated from human by orthology)

Regulation collected from pathway and interaction resources:
- Binding partners, no direction known: Creb3l1 [HuRI, IntAct; PMID 25416956, 29892012, 32296183]; Ldlrad1 [HuRI, IntAct; PMID 25416956, 29892012, 31515488, 32296183]

Target: Tmem218
Identifier: Q9CQ44
Protein name: Transmembrane protein 218